Organism: Leishmania orientalis. Proteins placed by automatic annotation (unreviewed entries).

Other members. Genes: LSCM4_01757 (A0A836KV11)

Pathway: GMP biosynthesis (purine metabolism) in Leishmania orientalis.
